Selenocompound metabolism - Idiomarina piscisalsi
KEGG pathway ipi00450
Organism: Idiomarina piscisalsi (Prokaryotes > Bacteria > other Gammaproteobacteria > Idiomarina)
Derived from the reference map by orthology, which does not show that the pathway is active here.
Class: Metabolism > Metabolism of other amino acids

Reactions:
- L-Selenocysteine => L-Alanine + Hydrogen selenide. L-Selenocysteine + Reduced acceptor <=> Hydrogen selenide + L-Alanine + Acceptor (R03599, EC 4.4.1.16). Catalysed by cysteine desulfurase / selenocysteine lyase: CEW91_11770.
- Se-Methyl-L-selenocysteine => Methaneselenol. Se-Methyl-L-selenocysteine + H2O <=> Pyruvate + Ammonia + Methaneselenol (R09366, EC 4.4.1.1). Catalysed by cystathionine gamma-lyase: CEW91_11470.
- L-Selenocysteine => L-Selenocystathionine. O-Phosphorylhomoserine + L-Selenocysteine <=> L-Selenocystathionine + Orthophosphate (R04944, EC 2.5.1.48). Catalysed by cystathionine gamma-synthase: CEW91_09705.
- L-Selenomethionine => Methaneselenol. L-Selenomethionine + H2O <=> Methaneselenol + Ammonia + 2-Oxobutanoate (R04770, EC 4.4.1.1, 4.4.1.11). Catalysed by cystathionine gamma-lyase: CEW91_11470; methionine-gamma-lyase: megL (CEW91_07090).
- L-Selenomethionine => Selenomethionyl-tRNA(Met). ATP + L-Selenomethionine + tRNA(Met) <=> AMP + Diphosphate + Selenomethionyl-tRNA(Met) (R04773, EC 6.1.1.10). Catalysed by methionyl-tRNA synthetase: metG (CEW91_07015).
- L-Selenocysteine => L-Selenocystathionine. O-Succinyl-L-homoserine + L-Selenocysteine <=> L-Selenocystathionine + Succinate (R04946, EC 2.5.1.48). Catalysed by cystathionine gamma-synthase: CEW91_09705.
- Selenite => Hydrogen selenide. Hydrogen selenide + 3 NADP+ + 3 H2O <=> Selenite + 3 NADPH + 5 H+ (R03596, EC 1.8.1.9). Catalysed by thioredoxin reductase (NADPH): trxB (CEW91_06685).
- Methylselenic acid => Methaneselenol. 2 NADPH + 2 H+ + Methylselenic acid <=> 2 NADP+ + 2 H2O + Methaneselenol (R09372, EC 1.8.1.9). Catalysed by thioredoxin reductase (NADPH): trxB.
